AMP biosynthesis via de novo pathway in Rubinisphaera italica

Class: Purine metabolism. Proteins placed by automatic annotation (unreviewed entries).

Sub-pathway: AMP from IMP
Step 1 of 2: adenylosuccinate synthase (EC 6.3.4.4). Genes: purA (Pan54_40360, A0A5C5XLK8)
  IMP + L-aspartate + GTP = N(6)-(1,2-dicarboxyethyl)-AMP + GDP + phosphate + 2 H(+) [RHEA:15753]
Step 2 of 2: adenylosuccinate lyase (EC 4.3.2.2). Genes: purB (Pan54_36730, A0A5C5XMF8)
  (2S)-2-[5-amino-1-(5-phospho-beta-D-ribosyl)imidazole-4-carboxamido]succinate = 5-amino-1-(5-phospho-beta-D-ribosyl)imidazole-4-carboxamide + fumarate [RHEA:23920]
  N(6)-(1,2-dicarboxyethyl)-AMP = fumarate + AMP [RHEA:16853]
